Urea degradation in Streptomyces sparsogenes DSM 40356

Class: Nitrogen metabolism. Proteins placed by automatic annotation (unreviewed entries).

Sub-pathway: CO(2) and NH(3) from urea (urease route)
Step 1 of 1: urease (EC 3.5.1.5). Genes: ureA (SPAR_35181, A0A1R1S8N4), ureB (SPAR_35176, A0A1R1S8S4), ureC (SPAR_35171, A0A1R1S8X8)
  urea + 2 H2O + H(+) = hydrogencarbonate + 2 NH4(+) [RHEA:20557]
